Organism: Spirodela polyrhiza
Source: MapMan bin assignment (PLAZA 5.0)

Component (1):
Spipo14G0001800

Component (1):
Spipo28G0002800

MapMan bin: Chromatin organisation > DNA methylation > RNA-independent DNA methylation > ASI1-AIPP1-EDM2 chromatin silencing regulator complex
Identifier: 12.5.2.5
Parent bin: Chromatin organisation > DNA methylation > RNA-independent DNA methylation
Child terms with annotated genes: Chromatin organisation > DNA methylation > RNA-independent DNA methylation > ASI1-AIPP1-EDM2 chromatin silencing regulator complex > component ASI1/IBM2 (1); Chromatin organisation > DNA methylation > RNA-independent DNA methylation > ASI1-AIPP1-EDM2 chromatin silencing regulator complex > component EDM2 (1)
